One subsystem of Vibrio-natriegens-ATCC_14048-M9 (27410/27410-2020-group-project-group-7_vibrio-natriegens), a genome-scale metabolic model of Vibrio natriegens NBRC 15636 = ATCC 14048 = DSM 759: 3 reactions and 4 genes.
The model file names no subsystems; reactions are grouped by the subsystem or pathway that their identifiers have in BiGG, VMH, KEGG or MetaCyc, so a group may be only a fragment of its pathway.

- FMN + H2O -> Phosphate + Riboflavin in the cytosol. ACP1 FMN (EC 3.1.3.2), encoded by WP_024372975.1.
- GTP + 3 H2O -> Formate + 2 H+ + Diphosphate + 2 5 Diamino 6 hydroxy 4 5 phosphoribosylamino pyrimidine in the cytosol. GTP cyclohydrolase II, encoded by WP_014231011.1 or WP_020335545.1.
- H+ + H2O + 2 5 Diamino 6 hydroxy 4 5 phosphoribosylamino pyrimidine -> 5-Amino-6-(5'-phosphoribosylamino)uracil + Ammonium in the cytosol. Diaminohydroxyphosphoribosylaminopyrimidine deaminase, encoded by WP_014234077.1.

Subsystem: Riboflavin metabolism